Organism: Sequoiadendron giganteum
Source: MapMan bin assignment (PLAZA 5.0)

3-ketoacyl-CoA reductase (2):
SEGI_30540, SEGI_38289

Enoyl-CoA reductase (1):
SEGI_04878

Condensing enzyme activities (25):
SEGI_01705, SEGI_03757, SEGI_04843, SEGI_05574, SEGI_07581, SEGI_08424, SEGI_08667, SEGI_08997, SEGI_13171, SEGI_13788, SEGI_13962, SEGI_14944, SEGI_15670, SEGI_16117, SEGI_17233, SEGI_21155, SEGI_21634, SEGI_23245, SEGI_24337, SEGI_27815, SEGI_28636, SEGI_29190, SEGI_34726, SEGI_39711, SEGI_41099

MapMan bin: Lipid metabolism > fatty acid biosynthesis > endoplasmic reticulum-localized fatty acid elongase (FAE) system > fatty acid elongation complex
Identifier: 5.1.6.1
Parent bin: Lipid metabolism > fatty acid biosynthesis > endoplasmic reticulum-localized fatty acid elongase (FAE) system
Child terms with annotated genes: Lipid metabolism > fatty acid biosynthesis > endoplasmic reticulum-localized fatty acid elongase (FAE) system > fatty acid elongation complex > 3-ketoacyl-CoA reductase (KCR) (2); Lipid metabolism > fatty acid biosynthesis > endoplasmic reticulum-localized fatty acid elongase (FAE) system > fatty acid elongation complex > enoyl-CoA reductase (ECR) (1); Lipid metabolism > fatty acid biosynthesis > endoplasmic reticulum-localized fatty acid elongase (FAE) system > fatty acid elongation complex > condensing enzyme activities (25)
